Folate transport and metabolism - Candidatus Thiocaldithrix dubininis
KEGG pathway tdu04981
Organism: Candidatus Thiocaldithrix dubininis (Prokaryotes > Bacteria > other Gammaproteobacteria > Thiocaldithrix)
Derived from the reference map by orthology, which does not show that the pathway is active here.
Class: Organismal Systems > Digestive system

Genes:
QJT80_12195: 5-formyltetrahydrofolate cyclo-ligase [K01934; EC 6.3.3.2]
folA (QJT80_04460): type 3 dihydrofolate reductase [K00287; EC 1.5.1.3]
glyA (QJT80_09060): serine hydroxymethyltransferase [K00600; EC 2.1.2.1]
QJT80_04080: thymidylate synthase [K00560; EC 2.1.1.45]
metH (QJT80_08775): methionine synthase [K00548; EC 2.1.1.13]
